Organism: Vibrio sinaloensis DSM 21326. Proteins placed by automatic annotation (unreviewed entries).

Sub-pathway: S-adenosyl-L-methionine from L-methionine
Step 1 of 1: methionine adenosyltransferase (EC 2.5.1.6). Genes: metK (VISI1226_02592, E8M9R3)
  L-methionine + ATP + H2O = S-adenosyl-L-methionine + phosphate + diphosphate [RHEA:21080]

Pathway: S-adenosyl-L-methionine biosynthesis (amino-acid biosynthesis) in Vibrio sinaloensis DSM 21326.
